Pentose phosphate pathway in Cloacibacterium normanense

Class: Carbohydrate degradation. Proteins placed by automatic annotation (unreviewed entries).

Sub-pathway: D-glyceraldehyde 3-phosphate and beta-D-fructose 6-phosphate from D-ribose 5-phosphate and D-xylulose 5-phosphate (non-oxidative stage)
Step 2 of 3: transaldolase (EC 2.2.1.2). Genes: fsa (BHF72_2138, A0A1E5UEM6)
  D-sedoheptulose 7-phosphate + D-glyceraldehyde 3-phosphate = D-erythrose 4-phosphate + beta-D-fructose 6-phosphate [RHEA:17053]
